Organism: Homo sapiens
Evidence: text mining, prediction, high-throughput screens or automatic expansion of pathway diagrams; not curated as such by hand

Text-mined or predicted regulation:
- Transcription factors without a cited paper, each regulates transcription of [this gene product]: CTCF, EGR1, ESR1, FOS, FOXA1, FOXP1, GATA2, GATA3, HNF4A, STAT1, TFAP2C, TP53, ZNF263 [PAZAR, DoRothEA confidence D]

Target: ZNF488
Identifier: Q96MN9
Protein name: Zinc finger protein 488